Amino acid metabolism > degradation > branched-chain amino acid > leucine > methylcrotonoyl-CoA carboxylase heterodimer > subunit beta
Schrenkiella parvula, MapMan bin assignment (PLAZA 5.0)

Identifier: 4.2.7.5.1.2
Parent bin: Amino acid metabolism > degradation > branched-chain amino acid > leucine > methylcrotonoyl-CoA carboxylase heterodimer

Genes assigned to this bin (1):
- Sp7g31760
